Glycine biosynthesis in Mycobacterium kyorinense

Class: Amino-acid biosynthesis. Proteins placed by automatic annotation (unreviewed entries).

Sub-pathway: glycine from L-serine
Step 1 of 1: glycine hydroxymethyltransferase (EC 2.1.2.1). Genes: glyA (AWC14_07555, A0A1X1XTC5)
  (6R)-5,10-methylene-5,6,7,8-tetrahydrofolate + glycine + H2O = (6S)-5,6,7,8-tetrahydrofolate + L-serine [RHEA:15481]
